Glycerophospholipid metabolism in Sphaerotilus natans subsp natans DSM 6575
Subsystem of EMBL GEMs Sphaerotilus natans subsp natans DSM 6575, a genome-scale metabolic model of Sphaerotilus natans subsp natans DSM 6575. It holds 146 reactions and 19 genes.
The model file names no subsystems; reactions are grouped by the subsystem or pathway that their identifiers have in BiGG, VMH, KEGG or MetaCyc, so a group may be only a fragment of its pathway.

1. Acyl-(acyl carrier protein):phosphate acyltransferase (C12:0)
   Dodecanoyl-ACP (n-C12:0ACP) + H+ + Phosphate => Acyl carrier protein + Dodecanoly-phosphate (n-C12:0)  (cytosol)
   Genes: WP_037481750.1 and WP_037481780.1

2. Acyl-phosphate:glycerol-3-phosphate acyltransferase (C12:0)
   Dodecanoly-phosphate (n-C12:0) + Glycerol 3-phosphate => 1-dodecanoyl-sn-glycerol 3-phosphate + H+ + Phosphate  (cytosol)
   Genes: WP_051632351.1

3. 1-tetradecanoyl-sn-glycerol 3-phosphate O-acyltransferase (n-C12:0), EC 2.3.1.51
   1-dodecanoyl-sn-glycerol 3-phosphate + Dodecanoyl-ACP (n-C12:0ACP) => Acyl carrier protein + 1,2-didodecanoyl-sn-glycerol 3-phosphate  (cytosol)
   Genes: WP_037477403.1 or WP_037483705.1

4. CDP-diacylglycerol synthetase (n-C12:0), EC 2.7.7.41
   CTP + H+ + 1,2-didodecanoyl-sn-glycerol 3-phosphate => CDP-1,2-didodecanoylglycerol + Diphosphate  (cytosol)
   Genes: WP_037477751.1

5. Phosphatidylglycerol synthase (n-C12:0), EC 2.7.8.5
   CDP-1,2-didodecanoylglycerol + Glycerol 3-phosphate => CMP + H+ + Phosphatidylglycerophosphate (didodecanoyl, n-C12:0)  (cytosol)
   Genes: WP_037481224.1

6. Phosphatidylglycerol phosphate phosphatase (n-C14:0), EC 3.1.3.27
   H2O + Phosphatidylglycerophosphate (didodecanoyl, n-C12:0) => Phosphatidylglycerol (didodecanoyl, n-C12:0) + Phosphate  (cytosol)
   Genes: WP_051631413.1

7. Phosphatidylserine syntase (n-C12:0), EC 2.7.8.8
   CDP-1,2-didodecanoylglycerol + L-Serine => CMP + H+ + Phosphatidylserine (didodecanoyl, n-C12:0)  (cytosol)
   Genes: WP_037481332.1

8. Phosphatidylserine decarboxylase (n-C12:0), EC 4.1.1.65
   H+ + Phosphatidylserine (didodecanoyl, n-C12:0) => CO2 + Phosphatidylethanolamine (didodecanoyl, n-C12:0)  (cytosol)
   Genes: WP_037484797.1

9. Phosphatidate phosphatase (n-C12:0)
   H2O + 1,2-didodecanoyl-sn-glycerol 3-phosphate => 1,2-Diacyl-sn-glycerol (didodecanoyl, n-C12:0) + Phosphate  (cytosol)

10. Diacylglycerol kinase (n-C12:0)
   1,2-Diacyl-sn-glycerol (didodecanoyl, n-C12:0) + ATP => ADP + H+ + 1,2-didodecanoyl-sn-glycerol 3-phosphate  (cytosol)
   Genes: WP_037481314.1

11. Acyl-(acyl carrier protein):phosphate acyltransferase (C14:0)
   H+ + Myristoyl-ACP (n-C14:0ACP) + Phosphate => Acyl carrier protein + Tetradecanoyl-phosphate (n-C14:0)  (cytosol)
   Genes: WP_037481750.1 and WP_037481780.1

12. Acyl-phosphate:glycerol-3-phosphate acyltransferase (C14:0)
   Glycerol 3-phosphate + Tetradecanoyl-phosphate (n-C14:0) => 1-tetradecanoyl-sn-glycerol 3-phosphate + H+ + Phosphate  (cytosol)
   Genes: WP_051632351.1

13. 1-tetradecanoyl-sn-glycerol 3-phosphate O-acyltransferase (n-C14:0), EC 2.3.1.51
   1-tetradecanoyl-sn-glycerol 3-phosphate + Myristoyl-ACP (n-C14:0ACP) => Acyl carrier protein + 1,2-ditetradecanoyl-sn-glycerol 3-phosphate  (cytosol)
   Genes: WP_037477403.1 or WP_037483705.1

14. CDP-diacylglycerol synthetase (n-C14:0), EC 2.7.7.41
   CTP + H+ + 1,2-ditetradecanoyl-sn-glycerol 3-phosphate => CDP-1,2-ditetradecanoylglycerol + Diphosphate  (cytosol)

15. Phosphatidylglycerol synthase (n-C14:0)
   CDP-1,2-ditetradecanoylglycerol + Glycerol 3-phosphate => CMP + H+ + Phosphatidylglycerophosphate (ditetradecanoyl, n-C14:0)  (cytosol)
   Genes: WP_037481224.1

16. Phosphatidylglycerol phosphate phosphatase (n-C14:0)
   H2O + Phosphatidylglycerophosphate (ditetradecanoyl, n-C14:0) => Phosphatidylglycerol (ditetradecanoyl, n-C14:0) + Phosphate  (cytosol)
   Genes: WP_051631413.1

17. Phosphatidylserine syntase (n-C14:0)
   CDP-1,2-ditetradecanoylglycerol + L-Serine => CMP + H+ + Phosphatidylserine (ditetradecanoyl, n-C14:0)  (cytosol)

18. Phosphatidylserine decarboxylase (n-C14:0)
   H+ + Phosphatidylserine (ditetradecanoyl, n-C14:0) => CO2 + Phosphatidylethanolamine (ditetradecanoyl, n-C14:0)  (cytosol)
   Genes: WP_037484797.1

19. Phosphatidate phosphatase (n-C14:0)
   H2O + 1,2-ditetradecanoyl-sn-glycerol 3-phosphate => 1,2-Diacyl-sn-glycerol (ditetradecanoyl, n-C14:0) + Phosphate  (cytosol)

20. Diacylglycerol kinase (n-C14:0)
   1,2-Diacyl-sn-glycerol (ditetradecanoyl, n-C14:0) + ATP => ADP + H+ + 1,2-ditetradecanoyl-sn-glycerol 3-phosphate  (cytosol)
   Genes: WP_037481314.1

21. Acyl-(acyl carrier protein):phosphate acyltransferase (C14:1)
   H+ + Phosphate + Cis-tetradec-7-enoyl-[acyl-carrier protein] (n-C14:1) => Acyl carrier protein + Tetradecanoyl-phosphate (n-C14:1)  (cytosol)
   Genes: WP_037481750.1 and WP_037481780.1

22. Acyl-phosphate:glycerol-3-phosphate acyltransferase (C14:1)
   Glycerol 3-phosphate + Tetradecanoyl-phosphate (n-C14:1) => 1-tetradec-7-enoyl-sn-glycerol 3-phosphate + H+ + Phosphate  (cytosol)
   Genes: WP_051632351.1

23. 1-tetradec-7-enoyl-sn-glycerol 3-phosphate O-acyltransferase (n-C14:1), EC 2.3.1.51
   1-tetradec-7-enoyl-sn-glycerol 3-phosphate + Cis-tetradec-7-enoyl-[acyl-carrier protein] (n-C14:1) => Acyl carrier protein + 1,2-ditetradec-7-enoyl-sn-glycerol 3-phosphate  (cytosol)
   Genes: WP_037477403.1 or WP_037483705.1

24. CDP-diacylglycerol synthetase (n-C14:1), EC 2.7.7.41
   CTP + H+ + 1,2-ditetradec-7-enoyl-sn-glycerol 3-phosphate => CDP-1,2-ditetradec-7-enoylglycerol + Diphosphate  (cytosol)

25. Phosphatidylglycerol synthase (n-C14:1)
   CDP-1,2-ditetradec-7-enoylglycerol + Glycerol 3-phosphate => CMP + H+ + Phosphatidylglycerophosphate (ditetradec-7-enoyl, n-C14:1)  (cytosol)
   Genes: WP_037481224.1

26. Phosphatidylglycerol phosphate phosphatase (n-C14:1)
   H2O + Phosphatidylglycerophosphate (ditetradec-7-enoyl, n-C14:1) => Phosphatidylglycerol (ditetradec-7-enoyl, n-C14:1) + Phosphate  (cytosol)
   Genes: WP_051631413.1

27. Phosphatidylserine syntase (n-C14:1)
   CDP-1,2-ditetradec-7-enoylglycerol + L-Serine => CMP + H+ + Phosphatidylserine (ditetradec-7-enoyl, n-C14:1)  (cytosol)

28. Phosphatidylserine decarboxylase (n-C14:1)
   H+ + Phosphatidylserine (ditetradec-7-enoyl, n-C14:1) => CO2 + Phosphatidylethanolamine (ditetradec-7-enoyl, n-C14:1)  (cytosol)
   Genes: WP_037484797.1

29. Phosphatidate phosphatase (n-C14:1)
   H2O + 1,2-ditetradec-7-enoyl-sn-glycerol 3-phosphate => 1,2-Diacyl-sn-glycerol (ditetradec-7-enoyl, n-C14:1) + Phosphate  (cytosol)

30. Diacylglycerol kinase (n-C14:1)
   1,2-Diacyl-sn-glycerol (ditetradec-7-enoyl, n-C14:1) + ATP => ADP + H+ + 1,2-ditetradec-7-enoyl-sn-glycerol 3-phosphate  (cytosol)
   Genes: WP_037481314.1

31. Acyl-(acyl carrier protein):phosphate acyltransferase (C16:0)
   H+ + Palmitoyl-ACP (n-C16:0ACP) + Phosphate => Acyl carrier protein + Hexadecanoyl-phosphate (n-C16:0)  (cytosol)
   Genes: WP_037481750.1 and WP_037481780.1

32. Acyl-phosphate:glycerol-3-phosphate acyltransferase (C16:0)
   Glycerol 3-phosphate + Hexadecanoyl-phosphate (n-C16:0) => 1-hexadecanoyl-sn-glycerol 3-phosphate + H+ + Phosphate  (cytosol)
   Genes: WP_051632351.1

33. 1-hexadecanoyl-sn-glycerol 3-phosphate O-acyltransferase (n-C16:0), EC 2.3.1.51
   1-hexadecanoyl-sn-glycerol 3-phosphate + Palmitoyl-ACP (n-C16:0ACP) => Acyl carrier protein + 1,2-dihexadecanoyl-sn-glycerol 3-phosphate  (cytosol)
   Genes: WP_037477403.1 or WP_037479332.1 or WP_037483705.1

34. CDP-diacylglycerol synthetase (n-C16:0), EC 2.7.7.41
   CTP + H+ + 1,2-dihexadecanoyl-sn-glycerol 3-phosphate => CDP-1,2-dihexadecanoylglycerol + Diphosphate  (cytosol)
   Genes: WP_037477751.1

35. Phosphatidylglycerol synthase (n-C16:0), EC 2.7.8.5
   CDP-1,2-dihexadecanoylglycerol + Glycerol 3-phosphate => CMP + H+ + Phosphatidylglycerophosphate (dihexadecanoyl, n-C16:0)  (cytosol)
   Genes: WP_037481224.1

36. Phosphatidylglycerol phosphate phosphatase (n-C16:0), EC 3.1.3.27
   H2O + Phosphatidylglycerophosphate (dihexadecanoyl, n-C16:0) => Phosphatidylglycerol (dihexadecanoyl, n-C16:0) + Phosphate  (cytosol)
   Genes: WP_051631413.1

37. Phosphatidylserine syntase (n-C16:0), EC 2.7.8.8
   CDP-1,2-dihexadecanoylglycerol + L-Serine => CMP + H+ + Phosphatidylserine (dihexadecanoyl, n-C16:0)  (cytosol)
   Genes: WP_037481332.1

38. Phosphatidylserine decarboxylase (n-C16:0), EC 4.1.1.65
   H+ + Phosphatidylserine (dihexadecanoyl, n-C16:0) => CO2 + Phosphatidylethanolamine (dihexadecanoyl, n-C16:0)  (cytosol)
   Genes: WP_037484797.1

39. Phosphatidate phosphatase (n-C16:0), EC 3.1.3.4
   H2O + 1,2-dihexadecanoyl-sn-glycerol 3-phosphate => 1,2-Diacyl-sn-glycerol (dihexadecanoyl, n-C16:0) + Phosphate  (cytosol)

40. Diacylglycerol kinase (n-C16:0), EC 2.7.1.107
   1,2-Diacyl-sn-glycerol (dihexadecanoyl, n-C16:0) + ATP => ADP + H+ + 1,2-dihexadecanoyl-sn-glycerol 3-phosphate  (cytosol)
   Genes: WP_037481314.1

41. Acyl-(acyl carrier protein):phosphate acyltransferase (C16:1)
   H+ + Cis-hexadec-9-enoyl-[acyl-carrier protein] (n-C16:1) + Phosphate => Acyl carrier protein + Hexadecanoyl-phosphate (n-C16:1)  (cytosol)
   Genes: WP_037481750.1 and WP_037481780.1

42. Acyl-phosphate:glycerol-3-phosphate acyltransferase (C16:1)
   Glycerol 3-phosphate + Hexadecanoyl-phosphate (n-C16:1) => 1-hexadec-9-enoyl-sn-glycerol 3-phosphate + H+ + Phosphate  (cytosol)
   Genes: WP_051632351.1

43. 1-hexadec-7-enoyl-sn-glycerol 3-phosphate O-acyltransferase (n-C16:1), EC 2.3.1.51
   1-hexadec-9-enoyl-sn-glycerol 3-phosphate + Cis-hexadec-9-enoyl-[acyl-carrier protein] (n-C16:1) => Acyl carrier protein + 1,2-dihexadec-9-enoyl-sn-glycerol 3-phosphate  (cytosol)
   Genes: WP_037477403.1 or WP_037483705.1

44. CDP-diacylglycerol synthetase (n-C16:1), EC 2.7.7.41
   CTP + H+ + 1,2-dihexadec-9-enoyl-sn-glycerol 3-phosphate => CDP-1,2-dihexadec-9-enoylglycerol + Diphosphate  (cytosol)
   Genes: WP_037477751.1

45. Phosphatidylglycerol synthase (n-C16:1), EC 2.7.8.5
   CDP-1,2-dihexadec-9-enoylglycerol + Glycerol 3-phosphate => CMP + H+ + Phosphatidylglycerophosphate (dihexadec-9-enoyl, n-C16:1)  (cytosol)
   Genes: WP_037481224.1

46. Phosphatidylglycerol phosphate phosphatase (n-C16:1), EC 3.1.3.27
   H2O + Phosphatidylglycerophosphate (dihexadec-9-enoyl, n-C16:1) => Phosphatidylglycerol (dihexadec-9-enoyl, n-C16:1) + Phosphate  (cytosol)
   Genes: WP_051631413.1

47. Phosphatidylserine syntase (n-C16:1), EC 2.7.8.8
   CDP-1,2-dihexadec-9-enoylglycerol + L-Serine => CMP + H+ + Phosphatidylserine (dihexadec-9-enoyl, n-C16:1)  (cytosol)
   Genes: WP_037481332.1

48. Phosphatidylserine decarboxylase (n-C16:1), EC 4.1.1.65
   H+ + Phosphatidylserine (dihexadec-9-enoyl, n-C16:1) => CO2 + Phosphatidylethanolamine (dihexadec-9enoyl, n-C16:1)  (cytosol)
   Genes: WP_037484797.1

49. Acyl-(acyl carrier protein):phosphate acyltransferase (C18:0)
   H+ + Octadecanoyl-ACP (n-C18:0ACP) + Phosphate => Acyl carrier protein + Octadecanoyl-phosphate (n-C18:0)  (cytosol)
   Genes: WP_037481750.1 and WP_037481780.1

50. Acyl-phosphate:glycerol-3-phosphate acyltransferase (C18:0)
   Glycerol 3-phosphate + Octadecanoyl-phosphate (n-C18:0) => 1-octadecanoyl-sn-glycerol 3-phosphate + H+ + Phosphate  (cytosol)
   Genes: WP_051632351.1

51. 1-octadecanoyl-sn-glycerol 3-phosphate O-acyltransferase (n-C18:0), EC 2.3.1.51
   1-octadecanoyl-sn-glycerol 3-phosphate + Octadecanoyl-ACP (n-C18:0ACP) => Acyl carrier protein + 1,2-dioctadecanoyl-sn-glycerol 3-phosphate  (cytosol)
   Genes: WP_037477403.1 or WP_037483705.1

52. CDP-diacylglycerol synthetase (n-C18:0), EC 2.7.7.41
   CTP + H+ + 1,2-dioctadecanoyl-sn-glycerol 3-phosphate => CDP-1,2-dioctadecanoylglycerol + Diphosphate  (cytosol)
   Genes: WP_037477751.1

53. Phosphatidylglycerol synthase (n-C18:0), EC 2.7.8.5
   CDP-1,2-dioctadecanoylglycerol + Glycerol 3-phosphate => CMP + H+ + Phosphatidylglycerophosphate (dioctadecanoyl, n-C18:0)  (cytosol)
   Genes: WP_037481224.1

54. Phosphatidylserine syntase (n-C18:0), EC 2.7.8.8
   CDP-1,2-dioctadecanoylglycerol + L-Serine => CMP + H+ + Phosphatidylserine (dioctadecanoyl, n-C18:0)  (cytosol)
   Genes: WP_037481332.1

55. Phosphatidylserine decarboxylase (n-C18:0), EC 4.1.1.65
   H+ + Phosphatidylserine (dioctadecanoyl, n-C18:0) => CO2 + Phosphatidylethanolamine (dioctadecanoyl, n-C18:0)  (cytosol)
   Genes: WP_037484797.1

56. Phosphatidate phosphatase (n-C18:0)
   H2O + 1,2-dioctadecanoyl-sn-glycerol 3-phosphate => 1,2-Diacyl-sn-glycerol (dioctadecanoyl, n-C18:0) + Phosphate  (cytosol)

57. Diacylglycerol kinase (n-C18:0)
   1,2-Diacyl-sn-glycerol (dioctadecanoyl, n-C18:0) + ATP => ADP + H+ + 1,2-dioctadecanoyl-sn-glycerol 3-phosphate  (cytosol)
   Genes: WP_037481314.1

58. Acyl-(acyl carrier protein):phosphate acyltransferase (C18:1)
   H+ + Cis-octadec-11-enoyl-[acyl-carrier protein] (n-C18:1) + Phosphate => Acyl carrier protein + Octadecanoyl-phosphate (n-C18:1)  (cytosol)
   Genes: WP_037481750.1 and WP_037481780.1

59. Acyl-phosphate:glycerol-3-phosphate acyltransferase (C18:1)
   Glycerol 3-phosphate + Octadecanoyl-phosphate (n-C18:1) => 1-octadec-11-enoyl-sn-glycerol 3-phosphate + H+ + Phosphate  (cytosol)
   Genes: WP_051632351.1

60. 1-octadec-7-enoyl-sn-glycerol 3-phosphate O-acyltransferase (n-C18:1), EC 2.3.1.51
   1-octadec-11-enoyl-sn-glycerol 3-phosphate + Cis-octadec-11-enoyl-[acyl-carrier protein] (n-C18:1) => Acyl carrier protein + 1,2-dioctadec-11-enoyl-sn-glycerol 3-phosphate  (cytosol)
   Genes: WP_037477403.1 or WP_037483705.1

61. CDP-diacylglycerol synthetase (n-C18:1), EC 2.7.7.41
   CTP + H+ + 1,2-dioctadec-11-enoyl-sn-glycerol 3-phosphate => CDP-1,2-dioctadec-11-enoylglycerol + Diphosphate  (cytosol)
   Genes: WP_037477751.1

62. Phosphatidylglycerol synthase (n-C18:1), EC 2.7.8.5
   CDP-1,2-dioctadec-11-enoylglycerol + Glycerol 3-phosphate => CMP + H+ + Phosphatidylglycerophosphate (dioctadec-11-enoyl, n-C18:1)  (cytosol)
   Genes: WP_037481224.1

63. Phosphatidylglycerol phosphate phosphatase (n-C18:1), EC 3.1.3.27
   H2O + Phosphatidylglycerophosphate (dioctadec-11-enoyl, n-C18:1) => Phosphatidylglycerol (dioctadec-11-enoyl, n-C18:1) + Phosphate  (cytosol)
   Genes: WP_051631413.1

64. Phosphatidylserine syntase (n-C18:1), EC 2.7.8.8
   CDP-1,2-dioctadec-11-enoylglycerol + L-Serine => CMP + H+ + Phosphatidylserine (dioctadec-11-enoyl, n-C18:1)  (cytosol)
   Genes: WP_037481332.1

65. Phosphatidylserine decarboxylase (n-C18:1), EC 4.1.1.65
   H+ + Phosphatidylserine (dioctadec-11-enoyl, n-C18:1) => CO2 + Phosphatidylethanolamine (dioctadec-11-enoyl, n-C18:1)  (cytosol)
   Genes: WP_037484797.1

66. Diacylglycerol kinase (n-C16:1)
   1,2-Diacyl-sn-glycerol (dihexadec-9-enoyl, n-C16:1) + ATP => ADP + H+ + 1,2-dihexadec-9-enoyl-sn-glycerol 3-phosphate  (cytosol)
   Genes: WP_037481314.1

67. Diacylglycerol kinase (n-C18:1)
   1,2-Diacyl-sn-glycerol (dioctadec-11-enoyl, n-C18:1) + ATP => ADP + H+ + 1,2-dioctadec-11-enoyl-sn-glycerol 3-phosphate  (cytosol)
   Genes: WP_037481314.1

68. Lysophospholipase L2 (2-acylglycerophosphotidate, n-C12:0), EC 3.1.1.5
   2-dodecanoyl-sn-glycerol 3-phosphate + H2O => Dodecanoate (n-C12:0) + Glycerol 3-phosphate + 2 H+  (cytosol)

69. 2-acyl-glycerophospho-ethanolamine acyltransferase (n-C12:0)
   2-Acyl-sn-glycero-3-phosphoethanolamine (n-C12:0) + ATP + Dodecanoate (n-C12:0) => AMP + Phosphatidylethanolamine (didodecanoyl, n-C12:0) + Diphosphate  (cytosol)
   Genes: WP_037479654.1

70. 2-acyl-glycerophospho-glycerol acyltransferase (n-C12:0)
   2-Acyl-sn-glycero-3-phosphoglycerol (n-C12:0) + ATP + Dodecanoate (n-C12:0) => AMP + Phosphatidylglycerol (didodecanoyl, n-C12:0) + Diphosphate  (cytosol)
   Genes: WP_037479654.1

71. Glycerol-3-phosphate dehydrogenase (NAD), EC 1.1.1.94
   Glycerol 3-phosphate + NAD+ <=> Dihydroxyacetone phosphate + H+ + NADH  (cytosol)
   Genes: WP_037481126.1

72. Glycerol-3-phosphate dehydrogenase (NADP), EC 1.1.1.94
   Dihydroxyacetone phosphate + H+ + NADPH => Glycerol 3-phosphate + NADP+  (cytosol)
   Genes: WP_037481126.1

73. Lysophospholipase L2 (2-acylglycerophosphotidate, n-C14:1), EC 3.1.1.5
   2-tetradec-7-enoyl-sn-glycerol 3-phosphate + H2O => Glycerol 3-phosphate + 2 H+ + Tetradecenoate (n-C14:1)  (cytosol)

74. 2-acyl-glycerophospho-ethanolamine acyltransferase (n-C14:1)
   2-Acyl-sn-glycero-3-phosphoethanolamine (n-C14:1) + ATP + Tetradecenoate (n-C14:1) => AMP + Phosphatidylethanolamine (ditetradec-7-enoyl, n-C14:1) + Diphosphate  (cytosol)
   Genes: WP_037479654.1

75. 2-acyl-glycerophospho-glycerol acyltransferase (n-C14:1)
   2-Acyl-sn-glycero-3-phosphoglycerol (n-C14:1) + ATP + Tetradecenoate (n-C14:1) => AMP + Phosphatidylglycerol (ditetradec-7-enoyl, n-C14:1) + Diphosphate  (cytosol)
   Genes: WP_037479654.1

76. Lysophospholipase L2 (2-acylglycerophosphoethanolamine, n-C12:0)
   2-Acyl-sn-glycero-3-phosphoethanolamine (n-C12:0) + H2O => Dodecanoate (n-C12:0) + Sn-Glycero-3-phosphoethanolamine + H+  (cytosol)

77. Glycerophosphodiester phosphodiesterase (Glycerophosphoethanolamine), EC 3.1.4.46
   Sn-Glycero-3-phosphoethanolamine + H2O => Ethanolamine + Glycerol 3-phosphate + H+  (cytosol)
   Genes: WP_037482455.1 or WP_081838023.1

78. Lysophospholipase L2 (2-acylglycerophosphoethanolamine, n-C14:0)
   2-Acyl-sn-glycero-3-phosphoethanolamine (n-C14:0) + H2O => Sn-Glycero-3-phosphoethanolamine + H+ + Tetradecanoate (n-C14:0)  (cytosol)

79. 2-acyl-glycerophospho-ethanolamine acyltransferase (n-C14:0)
   2-Acyl-sn-glycero-3-phosphoethanolamine (n-C14:0) + ATP + Tetradecanoate (n-C14:0) => AMP + Phosphatidylethanolamine (ditetradecanoyl, n-C14:0) + Diphosphate  (cytosol)
   Genes: WP_037479654.1

80. 2-acyl-glycerophospho-glycerol acyltransferase (n-C14:0)
   2-Acyl-sn-glycero-3-phosphoglycerol (n-C14:0) + ATP + Tetradecanoate (n-C14:0) => AMP + Phosphatidylglycerol (ditetradecanoyl, n-C14:0) + Diphosphate  (cytosol)
   Genes: WP_037479654.1

81. Lysophospholipase L2 (2-acylglycerophosphoethanolamine, n-C14:1)
   2-Acyl-sn-glycero-3-phosphoethanolamine (n-C14:1) + H2O => Sn-Glycero-3-phosphoethanolamine + H+ + Tetradecenoate (n-C14:1)  (cytosol)

82. Lysophospholipase L2 (2-acylglycerophosphoethanolamine, n-C16:0), EC 3.1.1.5
   2-Acyl-sn-glycero-3-phosphoethanolamine (n-C16:0) + H2O => Sn-Glycero-3-phosphoethanolamine + H+ + Hexadecanoate (n-C16:0)  (cytosol)
   Genes: WP_037478394.1

83. 2-acyl-glycerophospho-ethanolamine acyltransferase (n-C16:0), EC 2.3.1.40
   2-Acyl-sn-glycero-3-phosphoethanolamine (n-C16:0) + ATP + Hexadecanoate (n-C16:0) => AMP + Phosphatidylethanolamine (dihexadecanoyl, n-C16:0) + Diphosphate  (cytosol)
   Genes: WP_037479654.1

84. 2-acyl-glycerophospho-glycerol acyltransferase (n-C16:0)
   2-Acyl-sn-glycero-3-phosphoglycerol (n-C16:0) + ATP + Hexadecanoate (n-C16:0) => AMP + Phosphatidylglycerol (dihexadecanoyl, n-C16:0) + Diphosphate  (cytosol)
   Genes: WP_037479654.1

85. Lysophospholipase L2 (2-acylglycerophosphoethanolamine, n-C16:1)
   2-Acyl-sn-glycero-3-phosphoethanolamine (n-C16:1) + H2O => Sn-Glycero-3-phosphoethanolamine + H+ + Hexadecenoate (n-C16:1)  (cytosol)

86. 2-acyl-glycerophospho-ethanolamine acyltransferase (n-C16:1)
   2-Acyl-sn-glycero-3-phosphoethanolamine (n-C16:1) + ATP + Hexadecenoate (n-C16:1) => AMP + Phosphatidylethanolamine (dihexadec-9enoyl, n-C16:1) + Diphosphate  (cytosol)
   Genes: WP_037479654.1

87. 2-acyl-glycerophospho-glycerol acyltransferase (n-C16:1)
   2-Acyl-sn-glycero-3-phosphoglycerol (n-C16:1) + ATP + Hexadecenoate (n-C16:1) => AMP + Phosphatidylglycerol (dihexadec-9-enoyl, n-C16:1) + Diphosphate  (cytosol)
   Genes: WP_037479654.1

88. Lysophospholipase L2 (2-acylglycerophosphoethanolamine, n-C18:0), EC 3.1.1.5
   2-Acyl-sn-glycero-3-phosphoethanolamine (n-C18:0) + H2O => Sn-Glycero-3-phosphoethanolamine + H+ + Octadecanoate (n-C18:0)  (cytosol)
   Genes: WP_037478394.1

89. 2-acyl-glycerophospho-ethanolamine acyltransferase (n-C18:0), EC 2.3.1.40
   2-Acyl-sn-glycero-3-phosphoethanolamine (n-C18:0) + ATP + Octadecanoate (n-C18:0) => AMP + Phosphatidylethanolamine (dioctadecanoyl, n-C18:0) + Diphosphate  (cytosol)
   Genes: WP_037479654.1

90. 2-acyl-glycerophospho-glycerol acyltransferase (n-C18:0)
   2-Acyl-sn-glycero-3-phosphoglycerol (n-C18:0) + ATP + Octadecanoate (n-C18:0) => AMP + Phosphatidylglycerol (dioctadecanoyl, n-C18:0) + Diphosphate  (cytosol)
   Genes: WP_037479654.1

91. Lysophospholipase L2 (2-acylglycerophosphoethanolamine, n-C18:1)
   2-Acyl-sn-glycero-3-phosphoethanolamine (n-C18:1) + H2O => Sn-Glycero-3-phosphoethanolamine + H+ + Octadecenoate (n-C18:1)  (cytosol)

92. 2-acyl-glycerophospho-ethanolamine acyltransferase (n-C18:1)
   2-Acyl-sn-glycero-3-phosphoethanolamine (n-C18:1) + ATP + Octadecenoate (n-C18:1) => AMP + Phosphatidylethanolamine (dioctadec-11-enoyl, n-C18:1) + Diphosphate  (cytosol)
   Genes: WP_037479654.1

93. 2-acyl-glycerophospho-glycerol acyltransferase (n-C18:1)
   2-Acyl-sn-glycero-3-phosphoglycerol (n-C18:1) + ATP + Octadecenoate (n-C18:1) => AMP + Phosphatidylglycerol (dioctadec-11-enoyl, n-C18:1) + Diphosphate  (cytosol)
   Genes: WP_037479654.1

94. Lysophospholipase L2 (2-acylglycerophosphoglycerol, n-C14:1)
   2-Acyl-sn-glycero-3-phosphoglycerol (n-C14:1) + H2O => Glycerophosphoglycerol + H+ + Tetradecenoate (n-C14:1)  (cytosol)

95. Glycerophosphodiester phosphodiesterase (Glycerophosphoglycerol), EC 3.1.4.46
   Glycerophosphoglycerol + H2O => Glycerol + Glycerol 3-phosphate + H+  (cytosol)
   Genes: WP_081838023.1

96. Phosphatidylglycerol phosphate phosphatase (periplasm, n-C14:0), EC 3.1.3.27
   H2O + Phosphatidylglycerophosphate (didodecanoyl, n-C12:0) => Phosphatidylglycerol (didodecanoyl, n-C12:0) + Phosphate  (periplasm)
   Genes: WP_051631413.1

97. Cardiolipin synthase (periplasmic, n-C12:0)
   2 Phosphatidylglycerol (didodecanoyl, n-C12:0) <=> Cardiolipin (tetradodecanoyl, n-C12:0) + Glycerol  (periplasm)
   Genes: WP_051631794.1

98. Cardiolipin hydrolase (periplasm, n-C12:0)
   Cardiolipin (tetradodecanoyl, n-C12:0) + H2O => H+ + 1,2-didodecanoyl-sn-glycerol 3-phosphate + Phosphatidylglycerol (didodecanoyl, n-C12:0)  (periplasm)

99. Phospholipase A1 (phosphatidate, n-C12:0) (periplasm), EC 3.1.1.32
   H2O + 1,2-didodecanoyl-sn-glycerol 3-phosphate => 2-dodecanoyl-sn-glycerol 3-phosphate + Dodecanoate (n-C12:0)  (periplasm)

100. Phospholipase A1 (phosphatidylglycerol, n-C12:0) (periplasm)
   H2O + Phosphatidylglycerol (didodecanoyl, n-C12:0) => 2-Acyl-sn-glycero-3-phosphoglycerol (n-C12:0) + Dodecanoate (n-C12:0) + H+  (periplasm)

101. Cardiolipin synthase (periplasmic, n-C14:0)
   2 Phosphatidylglycerol (ditetradecanoyl, n-C14:0) <=> Cardiolipin (tetratetradecanoyl, n-C14:0) + Glycerol  (periplasm)
   Genes: WP_051631794.1

102. Cardiolipin hydrolase (periplasm, n-C14:0)
   Cardiolipin (tetratetradecanoyl, n-C14:0) + H2O => H+ + 1,2-ditetradecanoyl-sn-glycerol 3-phosphate + Phosphatidylglycerol (ditetradecanoyl, n-C14:0)  (periplasm)

103. Phospholipase A2 (phosphatidate, n-C14:0) (periplasm), EC 3.1.1.4
   H2O + 1,2-ditetradecanoyl-sn-glycerol 3-phosphate => 1-tetradecanoyl-sn-glycerol 3-phosphate + H+ + Tetradecanoate (n-C14:0)  (periplasm)

104. Lysophospholipase L1 (2-acylglycerophosphotidate, n-C14:0) (periplasm), EC 3.1.1.5
   1-tetradecanoyl-sn-glycerol 3-phosphate + H2O => Glycerol 3-phosphate + H+ + Tetradecanoate (n-C14:0)  (periplasm)
   Genes: WP_037486291.1

105. Phospholipase A1 (phosphatidylglycerol, n-C14:0) (periplasm)
   H2O + Phosphatidylglycerol (ditetradecanoyl, n-C14:0) => 2-Acyl-sn-glycero-3-phosphoglycerol (n-C14:0) + H+ + Tetradecanoate (n-C14:0)  (periplasm)

106. Cardiolipin synthase (periplasmic, n-C14:1)
   2 Phosphatidylglycerol (ditetradec-7-enoyl, n-C14:1) <=> Cardiolipin (tetratetradec-7-enoyl, n-C14:1) + Glycerol  (periplasm)
   Genes: WP_051631794.1

107. Cardiolipin hydrolase (periplasm, n-C14:1)
   Cardiolipin (tetratetradec-7-enoyl, n-C14:1) + H2O => H+ + 1,2-ditetradec-7-enoyl-sn-glycerol 3-phosphate + Phosphatidylglycerol (ditetradec-7-enoyl, n-C14:1)  (periplasm)

108. Phospholipase A1 (phosphatidate, n-C14:1) (periplasm), EC 3.1.1.32
   H2O + 1,2-ditetradec-7-enoyl-sn-glycerol 3-phosphate => 2-tetradec-7-enoyl-sn-glycerol 3-phosphate + Tetradecenoate (n-C14:1)  (periplasm)

109. Phospholipase A2 (phosphatidate, n-C14:1) (periplasm), EC 3.1.1.4
   H2O + 1,2-ditetradec-7-enoyl-sn-glycerol 3-phosphate => 1-tetradec-7-enoyl-sn-glycerol 3-phosphate + H+ + Tetradecenoate (n-C14:1)  (periplasm)

110. Lysophospholipase L1 (2-acylglycerophosphotidate, n-C14:1) (periplasm), EC 3.1.1.5
   1-tetradec-7-enoyl-sn-glycerol 3-phosphate + H2O => Glycerol 3-phosphate + H+ + Tetradecenoate (n-C14:1)  (periplasm)
   Genes: WP_037486291.1

111. Phospholipase A1 (phosphatidylglycerol, n-C14:1) (periplasm)
   H2O + Phosphatidylglycerol (ditetradec-7-enoyl, n-C14:1) => 2-Acyl-sn-glycero-3-phosphoglycerol (n-C14:1) + H+ + Tetradecenoate (n-C14:1)  (periplasm)

112. Cardiolipin synthase (periplasmic, n-C16:0)
   2 Phosphatidylglycerol (dihexadecanoyl, n-C16:0) <=> Cardiolipin (tetrahexadecanoyl, n-C16:0) + Glycerol  (periplasm)
   Genes: WP_051631794.1

113. Cardiolipin hydrolase (periplasm, n-C16:0)
   Cardiolipin (tetrahexadecanoyl, n-C16:0) + H2O => H+ + 1,2-dihexadecanoyl-sn-glycerol 3-phosphate + Phosphatidylglycerol (dihexadecanoyl, n-C16:0)  (periplasm)

114. Phospholipase A2 (phosphatidate, n-C16:0) (periplasm), EC 3.1.1.4
   H2O + 1,2-dihexadecanoyl-sn-glycerol 3-phosphate => 1-hexadecanoyl-sn-glycerol 3-phosphate + H+ + Hexadecanoate (n-C16:0)  (periplasm)

115. Lysophospholipase L1 (2-acylglycerophosphotidate, n-C16:0) (periplasm), EC 3.1.1.5
   1-hexadecanoyl-sn-glycerol 3-phosphate + H2O => Glycerol 3-phosphate + H+ + Hexadecanoate (n-C16:0)  (periplasm)
   Genes: WP_037486291.1

116. Phospholipase A1 (phosphatidylglycerol, n-C16:0) (periplasm)
   H2O + Phosphatidylglycerol (dihexadecanoyl, n-C16:0) => 2-Acyl-sn-glycero-3-phosphoglycerol (n-C16:0) + H+ + Hexadecanoate (n-C16:0)  (periplasm)

117. Cardiolipin synthase (periplasmic, n-C16:1)
   2 Phosphatidylglycerol (dihexadec-9-enoyl, n-C16:1) <=> Cardiolipin (tetrahexadec-9-enoyl, n-C16:1) + Glycerol  (periplasm)
   Genes: WP_051631794.1

118. Cardiolipin hydrolase (periplasm, n-C16:1)
   Cardiolipin (tetrahexadec-9-enoyl, n-C16:1) + H2O => H+ + 1,2-dihexadec-9-enoyl-sn-glycerol 3-phosphate + Phosphatidylglycerol (dihexadec-9-enoyl, n-C16:1)  (periplasm)

119. Phosphatidate phosphatase (periplasmic, n-C16:1)
   H2O + 1,2-dihexadec-9-enoyl-sn-glycerol 3-phosphate => 1,2-Diacyl-sn-glycerol (dihexadec-9-enoyl, n-C16:1) + Phosphate  (periplasm)

120. Phospholipase A2 (phosphatidate, n-C16:1) (periplasm)
   H2O + 1,2-dihexadec-9-enoyl-sn-glycerol 3-phosphate => 1-hexadec-9-enoyl-sn-glycerol 3-phosphate + H+ + Hexadecenoate (n-C16:1)  (periplasm)

121. Lysophospholipase L1 (2-acylglycerophosphotidate, n-C16:1) (periplasm)
   1-hexadec-9-enoyl-sn-glycerol 3-phosphate + H2O => Glycerol 3-phosphate + H+ + Hexadecenoate (n-C16:1)  (periplasm)
   Genes: WP_037486291.1

122. Phospholipase A1 (phosphatidylglycerol, n-C16:1) (periplasm)
   H2O + Phosphatidylglycerol (dihexadec-9-enoyl, n-C16:1) => 2-Acyl-sn-glycero-3-phosphoglycerol (n-C16:1) + H+ + Hexadecenoate (n-C16:1)  (periplasm)

123. Cardiolipin synthase (periplasmic, n-C18:0)
   2 Phosphatidylglycerol (dioctadecanoyl, n-C18:0) <=> Cardiolipin (tetraoctadecanoyl, n-C18:0) + Glycerol  (periplasm)
   Genes: WP_051631794.1

124. Cardiolipin hydrolase (periplasm, n-C18:0)
   Cardiolipin (tetraoctadecanoyl, n-C18:0) + H2O => H+ + 1,2-dioctadecanoyl-sn-glycerol 3-phosphate + Phosphatidylglycerol (dioctadecanoyl, n-C18:0)  (periplasm)

125. Phospholipase A2 (phosphatidate, n-C18:0) (periplasm), EC 3.1.1.4
   H2O + 1,2-dioctadecanoyl-sn-glycerol 3-phosphate => 1-octadecanoyl-sn-glycerol 3-phosphate + H+ + Octadecanoate (n-C18:0)  (periplasm)

126. Lysophospholipase L1 (2-acylglycerophosphotidate, n-C18:0) (periplasm), EC 3.1.1.5
   1-octadecanoyl-sn-glycerol 3-phosphate + H2O => Glycerol 3-phosphate + H+ + Octadecanoate (n-C18:0)  (periplasm)
   Genes: WP_037486291.1

127. Phospholipase A1 (phosphatidylglycerol, n-C18:0) (periplasm)
   H2O + Phosphatidylglycerol (dioctadecanoyl, n-C18:0) => 2-Acyl-sn-glycero-3-phosphoglycerol (n-C18:0) + H+ + Octadecanoate (n-C18:0)  (periplasm)

128. Cardiolipin synthase (periplasmic, n-C18:1)
   2 Phosphatidylglycerol (dioctadec-11-enoyl, n-C18:1) <=> Cardiolipin (tetraoctadec-11-enoyl, n-C18:1) + Glycerol  (periplasm)
   Genes: WP_051631794.1

129. Cardiolipin hydrolase (periplasm, n-C18:1)
   Cardiolipin (tetraoctadec-11-enoyl, n-C18:1) + H2O => H+ + 1,2-dioctadec-11-enoyl-sn-glycerol 3-phosphate + Phosphatidylglycerol (dioctadec-11-enoyl, n-C18:1)  (periplasm)

130. Phosphatidate phosphatase (periplasmic, n-C18:1)
   H2O + 1,2-dioctadec-11-enoyl-sn-glycerol 3-phosphate => 1,2-Diacyl-sn-glycerol (dioctadec-11-enoyl, n-C18:1) + Phosphate  (periplasm)

131. Phospholipase A2 (phosphatidate, n-C18:1) (periplasm)
   H2O + 1,2-dioctadec-11-enoyl-sn-glycerol 3-phosphate => 1-octadec-11-enoyl-sn-glycerol 3-phosphate + H+ + Octadecenoate (n-C18:1)  (periplasm)

132. Lysophospholipase L1 (2-acylglycerophosphotidate, n-C18:1) (periplasm)
   1-octadec-11-enoyl-sn-glycerol 3-phosphate + H2O => Glycerol 3-phosphate + H+ + Octadecenoate (n-C18:1)  (periplasm)
   Genes: WP_037486291.1

133. Phospholipase A1 (phosphatidylglycerol, n-C18:1) (periplasm)
   H2O + Phosphatidylglycerol (dioctadec-11-enoyl, n-C18:1) => 2-Acyl-sn-glycero-3-phosphoglycerol (n-C18:1) + H+ + Octadecenoate (n-C18:1)  (periplasm)

134. Phosphatidylglycerol phosphate phosphatase (periplasm, n-C14:0)
   H2O + Phosphatidylglycerophosphate (ditetradecanoyl, n-C14:0) => Phosphatidylglycerol (ditetradecanoyl, n-C14:0) + Phosphate  (periplasm)
   Genes: WP_051631413.1

135. Phosphatidylglycerol phosphate phosphatase (periplasm, n-C14:1)
   H2O + Phosphatidylglycerophosphate (ditetradec-7-enoyl, n-C14:1) => Phosphatidylglycerol (ditetradec-7-enoyl, n-C14:1) + Phosphate  (periplasm)
   Genes: WP_051631413.1

136. Phosphatidylglycerol phosphate phosphatase (periplasm, n-C16:0), EC 3.1.3.27
   H2O + Phosphatidylglycerophosphate (dihexadecanoyl, n-C16:0) => Phosphatidylglycerol (dihexadecanoyl, n-C16:0) + Phosphate  (periplasm)
   Genes: WP_051631413.1

137. Phosphatidylglycerol phosphate phosphatase (periplasm, n-C16:1), EC 3.1.3.27
   H2O + Phosphatidylglycerophosphate (dihexadec-9-enoyl, n-C16:1) => Phosphatidylglycerol (dihexadec-9-enoyl, n-C16:1) + Phosphate  (periplasm)
   Genes: WP_051631413.1

138. Phosphatidylglycerol phosphate phosphatase (periplasm, n-C18:0), EC 3.1.3.27
   H2O + Phosphatidylglycerophosphate (dioctadecanoyl, n-C18:0) => Phosphatidylglycerol (dioctadecanoyl, n-C18:0) + Phosphate  (periplasm)
   Genes: WP_051631413.1

139. Phosphatidylglycerol phosphate phosphatase (periplasm, n-C18:1), EC 3.1.3.27
   H2O + Phosphatidylglycerophosphate (dioctadec-11-enoyl, n-C18:1) => Phosphatidylglycerol (dioctadec-11-enoyl, n-C18:1) + Phosphate  (periplasm)
   Genes: WP_051631413.1

140. Phospholipase A1 (phosphatidylethanolamine, n-C12:0) (periplasm)
   H2O + Phosphatidylethanolamine (didodecanoyl, n-C12:0) => 2-Acyl-sn-glycero-3-phosphoethanolamine (n-C12:0) + Dodecanoate (n-C12:0) + H+  (periplasm)

141. Phospholipase A1 (phosphatidylethanolamine, n-C14:0) (periplasm)
   H2O + Phosphatidylethanolamine (ditetradecanoyl, n-C14:0) => 2-Acyl-sn-glycero-3-phosphoethanolamine (n-C14:0) + H+ + Tetradecanoate (n-C14:0)  (periplasm)

142. Phospholipase A1 (phosphatidylethanolamine, n-C14:1) (periplasm)
   H2O + Phosphatidylethanolamine (ditetradec-7-enoyl, n-C14:1) => 2-Acyl-sn-glycero-3-phosphoethanolamine (n-C14:1) + H+ + Tetradecenoate (n-C14:1)  (periplasm)

143. Phospholipase A1 (phosphatidylethanolamine, n-C16:0) (periplasm), EC 3.1.1.32
   H2O + Phosphatidylethanolamine (dihexadecanoyl, n-C16:0) => 2-Acyl-sn-glycero-3-phosphoethanolamine (n-C16:0) + H+ + Hexadecanoate (n-C16:0)  (periplasm)

144. Phospholipase A1 (phosphatidylethanolamine, n-C16:1) (periplasm)
   H2O + Phosphatidylethanolamine (dihexadec-9enoyl, n-C16:1) => 2-Acyl-sn-glycero-3-phosphoethanolamine (n-C16:1) + H+ + Hexadecenoate (n-C16:1)  (periplasm)

145. Phospholipase A1 (phosphatidylethanolamine, n-C18:0) (periplasm), EC 3.1.1.32
   H2O + Phosphatidylethanolamine (dioctadecanoyl, n-C18:0) => 2-Acyl-sn-glycero-3-phosphoethanolamine (n-C18:0) + H+ + Octadecanoate (n-C18:0)  (periplasm)

146. Phospholipase A1 (phosphatidylethanolamine, n-C18:1) (periplasm)
   H2O + Phosphatidylethanolamine (dioctadec-11-enoyl, n-C18:1) => 2-Acyl-sn-glycero-3-phosphoethanolamine (n-C18:1) + H+ + Octadecenoate (n-C18:1)  (periplasm)